MapMan bin: Cell division > meiotic recombination > meiotic initiation > chromosome axis protein (ASY3)
Species: Lotus japonicus
Database: MapMan bin assignment (MapMan store resource 543)
Identifier: 13.3.1.5
Parent bin: Cell division > meiotic recombination > meiotic initiation

Genes assigned to this bin (1):
- lotjagi5g1v0237300
